Pathway: Base excision repair - Halovivax ruber
KEGG pathway hru03410
Organism: Halovivax ruber (Prokaryotes > Archaea > Methanobacteriota > Halovivax)
The steps and any description are KEGG's general ones. This genome's genes are matched to them by orthology.
Class: Genetic Information Processing > Replication and repair

Base excision repair (BER) is the predominant DNA damage repair pathway for the processing of small base lesions, derived from oxidation and alkylation damages. BER is normally defined as DNA repair initiated by lesion-specific DNA glycosylases and completed by either of the two sub-pathways: short-patch BER where only one nucleotide is replaced and long-patch BER where 2-13 nucleotides are replaced. Each sub-pathway of BER relies on the formation of protein complexes that assemble at the site of the DNA lesion and facilitate repair in a coordinated fashion. This process of complex formation appears to provide an increase in specificity and efficiency to the BER pathway, thereby facilitating the maintenance of genome integrity by preventing the accumulation of highly toxic repair intermediates.

## Genes
* Halru_2150: 3-methyladenine DNA glycosylase/8-oxoguanine DNA glycosylase [K03660; EC 3.2.2.-, 4.2.99.18]
* Halru_0777: endonuclease III [K10773; EC 3.2.2.-, 4.2.99.18]
* Halru_1905: putative endoIII-related endonuclease [K10773; EC 3.2.2.-, 4.2.99.18]
* Halru_1793: A/G-specific DNA glycosylase [K03575; EC 3.2.2.31]
* Halru_3020: A/G-specific DNA glycosylase [K03575; EC 3.2.2.31]
* Halru_0352: DNA polymerase sliding clamp subunit [K04802]
* Halru_2878: DNA polymerase sliding clamp subunit [K04802]
* Halru_0771: flap structure-specific endonuclease [K04799; EC 3.1.-.-]
* Halru_1327: HhH-GPD superfamily base excision DNA repair protein [K01247; EC 3.2.2.21]
* Halru_1543: uracil-DNA glycosylase [K21929; EC 3.2.2.27]
* Halru_3061: uracil-DNA glycosylase, family 4 [K21929; EC 3.2.2.27]
* Halru_3149: uracil-DNA glycosylase [K21929; EC 3.2.2.27]
* Halru_1422: uracil-DNA glycosylase [K21929; EC 3.2.2.27]
* Halru_2377: apurinic endonuclease APN1 [K01151; EC 3.1.21.2]
* Halru_3088: single-stranded DNA-specific exonuclease [K07462; EC 3.1.-.-]
* Halru_0190: DNA ligase, NAD-dependent [K01972; EC 6.5.1.2]
